A KEGG organism pathway
Organism: Helicobacter mustelae (Prokaryotes > Bacteria > Campylobacterota > Helicobacter)
Genes are placed on KEGG's reference pathway by orthology. The organism may not use every step.

Reaction sequence 1 (genes listed for only part of it)
1. D-Glyceraldehyde 3-phosphate + Pyruvate <=> 1-Deoxy-D-xylulose 5-phosphate. Pyruvate + D-Glyceraldehyde 3-phosphate <=> 1-Deoxy-D-xylulose 5-phosphate + CO2 (R05636, EC 2.2.1.7). Catalysed by 1-deoxy-D-xylulose-5-phosphate synthase: dxs (HMU11840).
2. 1-Deoxy-D-xylulose 5-phosphate => 2-C-Methyl-D-erythritol 4-phosphate. 2-C-Methyl-D-erythritol 4-phosphate + NADP+ <=> 1-Deoxy-D-xylulose 5-phosphate + NADPH + H+ (R05688, EC 1.1.1.267). Catalysed by 1-deoxy-D-xylulose-5-phosphate reductoisomerase: dxr (HMU07920).
3. 2-C-Methyl-D-erythritol 4-phosphate => 4-(Cytidine 5'-diphospho)-2-C-methyl-D-erythritol. 2-C-Methyl-D-erythritol 4-phosphate + CTP <=> 4-(Cytidine 5'-diphospho)-2-C-methyl-D-erythritol + Diphosphate (R05633, EC 2.7.7.60). Catalysed by 2-C-methyl-D-erythritol 4-phosphate cytidylyltransferase / 2-C-methyl-D-erythritol 2,4-cyclodiphosphate synthase: ispDF (HMU13520).
4. 4-(Cytidine 5'-diphospho)-2-C-methyl-D-erythritol => 2-Phospho-4-(cytidine 5'-diphospho)-2-C-methyl-D-erythritol. 4-(Cytidine 5'-diphospho)-2-C-methyl-D-erythritol + ATP <=> 2-Phospho-4-(cytidine 5'-diphospho)-2-C-methyl-D-erythritol + ADP (R05634, EC 2.7.1.148). Catalysed by 4-diphosphocytidyl-2-C-methyl-D-erythritol kinase: ispE (HMU09530).
5. 2-Phospho-4-(cytidine 5'-diphospho)-2-C-methyl-D-erythritol => 2-C-Methyl-D-erythritol 2,4-cyclodiphosphate. 2-Phospho-4-(cytidine 5'-diphospho)-2-C-methyl-D-erythritol <=> 2-C-Methyl-D-erythritol 2,4-cyclodiphosphate + CMP (R05637, EC 4.6.1.12). Catalysed by 2-C-methyl-D-erythritol 4-phosphate cytidylyltransferase / 2-C-methyl-D-erythritol 2,4-cyclodiphosphate synthase: ispDF.
6. 2-C-Methyl-D-erythritol 2,4-cyclodiphosphate => 1-Hydroxy-2-methyl-2-butenyl 4-diphosphate. 2-C-Methyl-D-erythritol 2,4-cyclodiphosphate + 2 Reduced ferredoxin <=> 1-Hydroxy-2-methyl-2-butenyl 4-diphosphate + H2O + 2 Oxidized ferredoxin (R08689, EC 1.17.7.1). Catalysed by (E)-4-hydroxy-3-methylbut-2-enyl-diphosphate synthase: gcpE (HMU09090). Alternatively: 1-Hydroxy-2-methyl-2-butenyl 4-diphosphate + H2O + Oxidized flavodoxin <=> 2-C-Methyl-D-erythritol 2,4-cyclodiphosphate + Reduced flavodoxin (R10859, EC 1.17.7.3). Catalysed by (E)-4-hydroxy-3-methylbut-2-enyl-diphosphate synthase: gcpE.
7. 1-Hydroxy-2-methyl-2-butenyl 4-diphosphate => Isopentenyl diphosphate. 1-Hydroxy-2-methyl-2-butenyl 4-diphosphate + 2 Reduced ferredoxin + 2 H+ <=> Isopentenyl diphosphate + 2 Oxidized ferredoxin + H2O (R05884, EC 1.17.7.4). Catalysed by 4-hydroxy-3-methylbut-2-en-1-yl diphosphate reductase: lytB (HMU00570).
8. Isopentenyl diphosphate <=> Dimethylallyl diphosphate. Reaction R01123. No gene is listed for this step.

Reaction sequence 2 (genes listed for only part of it)
1. Dimethylallyl diphosphate + Isopentenyl diphosphate => Geranyl diphosphate. Dimethylallyl diphosphate + Isopentenyl diphosphate <=> Diphosphate + Geranyl diphosphate (R01658, EC 2.5.1.1). Catalysed by farnesyl diphosphate synthase: ispA (HMU09830).
2. Geranyl diphosphate + Isopentenyl diphosphate => trans,trans-Farnesyl diphosphate. Geranyl diphosphate + Isopentenyl diphosphate <=> Diphosphate + trans,trans-Farnesyl diphosphate (R02003, EC 2.5.1.10). Catalysed by farnesyl diphosphate synthase: ispA.
3. trans,trans-Farnesyl diphosphate + Isopentenyl diphosphate => Geranylgeranyl diphosphate. Reaction R02061. No gene is listed for this step.

Further reactions
* Acetyl-CoA <=> Acetoacetyl-CoA. 2 Acetyl-CoA <=> CoA + Acetoacetyl-CoA (R00238, EC 2.3.1.9). Catalysed by acetyl-CoA C-acetyltransferase: atoB2 (HMU10780).
* trans-Anhydromevalonate 5-phosphate => Isopentenyl phosphate. trans-Anhydromevalonate 5-phosphate <=> Isopentenyl phosphate + CO2 (R12895, EC 4.1.1.126). Catalysed by flavin prenyltransferase: HMU02760.
* 1-Hydroxy-2-methyl-2-butenyl 4-diphosphate => Dimethylallyl diphosphate. Dimethylallyl diphosphate + 2 Oxidized ferredoxin + H2O <=> 1-Hydroxy-2-methyl-2-butenyl 4-diphosphate + 2 Reduced ferredoxin + 2 H+ (R08210, EC 1.17.7.4). Catalysed by 4-hydroxy-3-methylbut-2-en-1-yl diphosphate reductase: lytB.
* trans,trans-Farnesyl diphosphate => di-trans,poly-cis-Undecaprenyl diphosphate. trans,trans-Farnesyl diphosphate + 8 Isopentenyl diphosphate <=> di-trans,poly-cis-Undecaprenyl diphosphate + 8 Diphosphate (R06447, EC 2.5.1.31). Catalysed by undecaprenyl diphosphate synthase: uppS (HMU13320).
* trans,trans-Farnesyl diphosphate => all-trans-Octaprenyl diphosphate. trans,trans-Farnesyl diphosphate + 5 Isopentenyl diphosphate <=> all-trans-Octaprenyl diphosphate + 5 Diphosphate (R09248, EC 2.5.1.90). Catalysed by octaprenyl-diphosphate synthase: HMU12650.

This pathway is Terpenoid backbone biosynthesis - Helicobacter mustelae.
KEGG pathway hms00900
Class: Metabolism > Metabolism of terpenoids and polyketides

Terpenoids, also known as isoprenoids, are a large class of natural products consisting of isoprene (C5) units. There are two biosynthetic pathways, the mevalonate pathway and the non-mevalonate pathway or the MEP/DOXP pathway, for the terpenoid building blocks: isopentenyl diphosphate (IPP) and dimethylallyl diphosphate (DMAPP). The action of prenyltransferases then generates higher-order building blocks: geranyl diphosphate (GPP), farsenyl diphosphate (FPP), and geranylgeranyl diphosphate (GGPP), which are the precursors of monoterpenoids (C10), sesquiterpenoids (C15), and diterpenoids (C20), respectively. Condensation of these building blocks gives rise to the precursors of sterols (C30) and carotenoids (C40). The MEP/DOXP pathway is absent in higher animals and fungi, but in green plants the MEP/DOXP and mevalonate pathways co-exist in separate cellular compartments. The MEP/DOXP pathway, operating in the plastids, is responsible for the formation of essential oil monoterpenes and linalyl acetate, some sesquiterpenes, diterpenes, and carotenoids and phytol. The mevalonate pathway, operating in the cytosol, gives rise to triterpenes, sterols, and most sesquiterpenes.
